Entner-Doudoroff pathway in Rhizobium terricola

Class: Carbohydrate metabolism. Proteins placed by automatic annotation (unreviewed entries).

Member: phosphogluconate dehydratase (EC 4.2.1.12). Genes: edd (HHL25_11945, A0A7Y0AWL6)
  6-phospho-D-gluconate = 2-dehydro-3-deoxy-6-phospho-D-gluconate + H2O [RHEA:17277]
